Organism: Waltera intestinalis. Proteins placed by automatic annotation (unreviewed entries).

Sub-pathway: glycerone phosphate from L-rhamnose
Step 3 of 3: rhamnulose-1-phosphate aldolase (EC 4.1.2.19). Genes: rhaD (FYJ59_07520, A0A6L5YIG0)
  L-rhamnulose 1-phosphate = (S)-lactaldehyde + dihydroxyacetone phosphate [RHEA:19689]

Pathway: L-rhamnose degradation (carbohydrate degradation) in Waltera intestinalis.
